Pathway: Folate biosynthesis - Caldicellulosiruptor owensensis
KEGG pathway cow00790
Organism: Caldicellulosiruptor owensensis (Prokaryotes > Bacteria > other Bacillota > Caldicellulosiruptor)
The steps and any description are KEGG's general ones. This genome's genes are matched to them by orthology.
Class: Metabolism > Metabolism of cofactors and vitamins

## PreQ1 biosynthesis, GTP => 7-Aminomethyl-7-deazaguanine (module M00988, complete in this genome)
1. GTP => Formamidopyrimidine nucleoside triphosphate. GTP + H2O <=> Formamidopyrimidine nucleoside triphosphate (R00428, EC 3.5.4.16). Catalysed by GTP cyclohydrolase IB: Calow_0274.
2. Formamidopyrimidine nucleoside triphosphate => 2,5-Diaminopyrimidine nucleoside triphosphate. Formamidopyrimidine nucleoside triphosphate + H2O <=> 2,5-Diaminopyrimidine nucleoside triphosphate + Formate (R05046, EC 3.5.4.16). Catalysed by GTP cyclohydrolase IB: Calow_0274.
3. 2,5-Diaminopyrimidine nucleoside triphosphate <=> 2,5-Diamino-6-(5'-triphosphoryl-3',4'-trihydroxy-2'-oxopentyl)-amino-4-oxopyrimidine (R05048, EC 3.5.4.16). Catalysed by GTP cyclohydrolase IB: Calow_0274.
4. 2,5-Diamino-6-(5'-triphosphoryl-3',4'-trihydroxy-2'-oxopentyl)-amino-4-oxopyrimidine => 7,8-Dihydroneopterin 3'-triphosphate. 7,8-Dihydroneopterin 3'-triphosphate + H2O <=> 2,5-Diamino-6-(5'-triphosphoryl-3',4'-trihydroxy-2'-oxopentyl)-amino-4-oxopyrimidine (R04639, EC 3.5.4.16). Catalysed by GTP cyclohydrolase IB: Calow_0274.
5. 7,8-Dihydroneopterin 3'-triphosphate => 6-Carboxy-5,6,7,8-tetrahydropterin. 7,8-Dihydroneopterin 3'-triphosphate + H2O <=> 6-Carboxy-5,6,7,8-tetrahydropterin + Acetaldehyde + Triphosphate (R09959, EC 4.1.2.50). Catalysed by 6-pyruvoyltetrahydropterin/6-carboxytetrahydropterin synthase: Calow_0273.
6. 6-Carboxy-5,6,7,8-tetrahydropterin => 7-Carboxy-7-carbaguanine. 6-Carboxy-5,6,7,8-tetrahydropterin <=> 7-Carboxy-7-carbaguanine + Ammonia (R10002, EC 4.3.99.3). Catalysed by 7-carboxy-7-deazaguanine synthase: Calow_0134.
7. 7-Carboxy-7-carbaguanine => 7-Cyano-7-carbaguanine. 2 ATP + Ammonia + 7-Carboxy-7-carbaguanine <=> 2 AMP + 2 Diphosphate + 7-Cyano-7-carbaguanine (R09978, EC 6.3.4.20). Catalysed by 7-cyano-7-deazaguanine synthase: Calow_0129.
8. 7-Cyano-7-carbaguanine => 7-Aminomethyl-7-carbaguanine. 7-Aminomethyl-7-carbaguanine + 2 NADP+ <=> 7-Cyano-7-carbaguanine + 2 NADPH + 2 H+ (R07605, EC 1.7.1.13). Catalysed by 7-cyano-7-deazaguanine reductase: Calow_2200.

## Tetrahydrofolate biosynthesis, GTP => THF (module M00126, partly present)
1. GTP => Formamidopyrimidine nucleoside triphosphate. Reaction R00428 (Calow_0274), as in step 1 of module M00988.
2. Formamidopyrimidine nucleoside triphosphate => 2,5-Diaminopyrimidine nucleoside triphosphate. Reaction R05046 (Calow_0274), as in step 2 of module M00988.
3. 2,5-Diaminopyrimidine nucleoside triphosphate => 2,5-Diamino-6-(5'-triphosphoryl-3',4'-trihydroxy-2'-oxopentyl)-amino-4-oxopyrimidine. Reaction R05048 (Calow_0274), as in step 3 of module M00988.
4. 2,5-Diamino-6-(5'-triphosphoryl-3',4'-trihydroxy-2'-oxopentyl)-amino-4-oxopyrimidine => 7,8-Dihydroneopterin 3'-triphosphate. Reaction R04639 (Calow_0274), as in step 4 of module M00988.
5. 7,8-Dihydroneopterin 3'-triphosphate => Dihydroneopterin phosphate. Reaction R04638. No gene is listed for this step.
6. Dihydroneopterin phosphate => 7,8-Dihydroneopterin. Reaction R04621. No gene is listed for this step.
- Alternative to steps 5-6: 7,8-Dihydroneopterin 3'-triphosphate => 7,8-Dihydroneopterin. 7,8-Dihydroneopterin 3'-triphosphate + 3 H2O <=> 7,8-Dihydroneopterin + 3 Orthophosphate (R04620, EC 3.1.3.1). Catalysed by alkaline phosphatase: Calow_2255.
7. 7,8-Dihydroneopterin => 6-(Hydroxymethyl)-7,8-dihydropterin. Reaction R03504. No gene is listed for this step.
8. 6-(Hydroxymethyl)-7,8-dihydropterin => 6-Hydroxymethyl-7,8-dihydropterin diphosphate. ATP + 6-(Hydroxymethyl)-7,8-dihydropterin <=> AMP + 6-Hydroxymethyl-7,8-dihydropterin diphosphate (R03503, EC 2.7.6.3). Catalysed by 2-amino-4-hydroxy-6-hydroxymethyldihydropteridine diphosphokinase: Calow_0149.
9. From the product of step 7: 6-(Hydroxymethyl)-7,8-dihydropterin => Dihydropteroate. 6-(Hydroxymethyl)-7,8-dihydropterin + 4-Aminobenzoate <=> Dihydropteroate + H2O (R03066, EC 2.5.1.15). Catalysed by dihydropteroate synthase: Calow_0147.
10. From the product of step 8: 6-Hydroxymethyl-7,8-dihydropterin diphosphate => Dihydropteroate. 6-Hydroxymethyl-7,8-dihydropterin diphosphate + 4-Aminobenzoate <=> Diphosphate + Dihydropteroate (R03067, EC 2.5.1.15). Catalysed by dihydropteroate synthase: Calow_0147.
11. Dihydropteroate => Dihydrofolate. ATP + Dihydropteroate + L-Glutamate <=> ADP + Orthophosphate + Dihydrofolate (R02237, EC 6.3.2.12, 6.3.2.17). Catalysed by dihydrofolate synthase / folylpolyglutamate synthase: Calow_1269.
12. Dihydrofolate <=> Tetrahydrofolate. Reaction R00936 or R00939. No gene is listed for this step.

## Molybdenum cofactor biosynthesis, GTP => molybdenum cofactor (module M00880, partly present)
1. GTP => (8S)-3',8-Cyclo-7,8-dihydroguanosine 5'-triphosphate. GTP + S-Adenosyl-L-methionine + Reduced acceptor <=> (8S)-3',8-Cyclo-7,8-dihydroguanosine 5'-triphosphate + 5'-Deoxyadenosine + L-Methionine + Acceptor (R09394, EC 4.1.99.22). Catalysed by GTP 3',8-cyclase: Calow_0676.
2. (8S)-3',8-Cyclo-7,8-dihydroguanosine 5'-triphosphate => Precursor Z. (8S)-3',8-Cyclo-7,8-dihydroguanosine 5'-triphosphate + H2O <=> Precursor Z + Diphosphate (R11372, EC 4.6.1.17). Catalysed by cyclic pyranopterin monophosphate synthase: Calow_0677.
3. Precursor Z => Molybdopterin. Reaction R09395. No gene is listed for this step.
4. Molybdopterin => Adenylated molybdopterin. ATP + Molybdopterin <=> Diphosphate + Adenylated molybdopterin (R09726, EC 2.7.7.75). Catalysed by molybdopterin adenylyltransferase: Calow_0678.
5. Adenylated molybdopterin => Molybdoenzyme molybdenum cofactor. Adenylated molybdopterin + Molybdate <=> Molybdoenzyme molybdenum cofactor + AMP + H2O (R09735, EC 2.10.1.1). Catalysed by molybdopterin molybdotransferase: Calow_0674.

## Further reactions
- GTP => 2,5-Diamino-6-(5-phospho-D-ribosylamino)pyrimidin-4(3H)-one. GTP + 4 H2O <=> Formate + 2,5-Diamino-6-(5-phospho-D-ribosylamino)pyrimidin-4(3H)-one + 2 Orthophosphate (R00425, EC 3.5.4.25). Catalysed by 3,4-dihydroxy 2-butanone 4-phosphate synthase / GTP cyclohydrolase II: Calow_0426.
- 7,8-Dihydroneopterin 3'-triphosphate => 6-Pyruvoyltetrahydropterin. 7,8-Dihydroneopterin 3'-triphosphate <=> 6-Pyruvoyltetrahydropterin + Triphosphate (R04286, EC 4.2.3.12). Catalysed by 6-pyruvoyltetrahydropterin/6-carboxytetrahydropterin synthase: Calow_0273.
- 4-(beta-D-Ribofuranosyl)aniline 5'-phosphate + 6-Hydroxymethyl-7,8-dihydropterin diphosphate => N-[(7,8-Dihydropterin-6-yl)methyl]-4-(beta-D-ribofuranosyl)aniline 5'-phosphate. 6-Hydroxymethyl-7,8-dihydropterin diphosphate + 4-(beta-D-Ribofuranosyl)aniline 5'-phosphate <=> N-[(7,8-Dihydropterin-6-yl)methyl]-4-(beta-D-ribofuranosyl)aniline 5'-phosphate + Diphosphate (R10339, EC 2.5.1.105). Catalysed by 7,8-dihydropterin-6-yl-methyl-4-(beta-D-ribofuranosyl)aminobenzene 5'-phosphate synthase: Calow_0354.
- Tetrahydrofolate <=> THF-L-glutamate. ATP + Tetrahydrofolate + L-Glutamate <=> ADP + Orthophosphate + THF-L-glutamate (R00942, EC 6.3.2.17). Catalysed by dihydrofolate synthase / folylpolyglutamate synthase: Calow_1269.
- Molybdoenzyme molybdenum cofactor => Guanylyl molybdenum cofactor. Molybdoenzyme molybdenum cofactor + GTP <=> Guanylyl molybdenum cofactor + Diphosphate (R11581, EC 2.7.7.77). Catalysed by molybdenum cofactor guanylyltransferase: Calow_1007.
- Chorismate => 4-Amino-4-deoxychorismate. Chorismate + L-Glutamine <=> 4-Amino-4-deoxychorismate + L-Glutamate (R01716, EC 2.6.1.85). Catalysed by para-aminobenzoate synthetase component II: Calow_1905; para-aminobenzoate synthetase component I: Calow_1904.
- 4-Amino-4-deoxychorismate => 4-Aminobenzoate. 4-Amino-4-deoxychorismate <=> 4-Aminobenzoate + Pyruvate (R05553, EC 4.1.3.38). Catalysed by 4-amino-4-deoxychorismate lyase: Calow_1903.
- THF-polyglutamate <=> THF-polyglutamate. ATP + THF-polyglutamate(n) + L-Glutamate <=> ADP + Orthophosphate + THF-polyglutamate(n+1) (R04241, EC 6.3.2.17). Catalysed by dihydrofolate synthase / folylpolyglutamate synthase: Calow_1269.

## Modules complete in this genome
- PreQ1 biosynthesis, GTP => 7-Aminomethyl-7-deazaguanine (M00988)
